Chromatin organisation > DNA methylation > RNA-directed DNA methylation (RdDM) pathway > auxiliary factor (MORC)
Carica papaya, MapMan bin assignment (PLAZA 5.0)

Identifier: 12.5.1.2
Parent bin: Chromatin organisation > DNA methylation > RNA-directed DNA methylation (RdDM) pathway

Genes assigned to this bin (5):
- Cpa.g.c33689
- Cpa.g.sc108.41
- Cpa.g.sc1163.1
- Cpa.g.sc4.155
- Cpa.g.sc6.194
